A KEGG organism pathway
Organism: Hydra vulgaris (swiftwater hydra) (Eukaryotes > Animals > other Eumetazoa > Cnidarians)
Projected from a reference pathway through KEGG orthologs, so not all of it need apply to this organism.

Reactions:
- Tamoxifen (INN) => Tamoxifen N-oxide. Tamoxifen + Oxygen + NADPH + H+ <=> Tamoxifen N-oxide + NADP+ + H2O (R08266, EC 1.14.13.8). Catalysed by dimethylaniline monooxygenase (N-oxide forming) / hypotaurine monooxygenase: LOC100201422 (100201422).
- Aldophosphamide => 4-Glutathionyl cyclophosphamide. Aldophosphamide + Glutathione <=> 4-Glutathionyl cyclophosphamide + H2O (R08280, EC 2.5.1.18). Catalysed by glutathione S-transferase: LOC100203517 (100203517), LOC100204148 (100204148), LOC100204376 (100204376), LOC100208338 (100208338), LOC100214097 (100214097), LOC100215968 (100215968), LOC101237017 (101237017); prostaglandin-H2 D-isomerase / glutathione transferase: LOC100197723 (100197723), LOC100204251 (100204251), LOC100204542 (100204542), LOC100208696 (100208696), LOC100210824 (100210824), LOC100214004 (100214004), LOC100214342 (100214342), LOC105844189 (105844189); glutathione S-transferase P: LOC100207134 (100207134).
- Aldophosphamide => Alcophosphamide. Aldophosphamide + NADH + H+ <=> Alcophosphamide + NAD+ (R08281, EC 1.1.1.1). Catalysed by S-(hydroxymethyl)glutathione dehydrogenase / alcohol dehydrogenase: LOC100208817 (100208817).
- 2-Phenyl-1,3-propanediol monocarbamate => 3-Carbamoyl-2-phenylpropionaldehyde. 2-Phenyl-1,3-propanediol monocarbamate + NAD+ <=> 3-Carbamoyl-2-phenylpropionaldehyde + NADH + H+ (R08306, EC 1.1.1.1). Catalysed by S-(hydroxymethyl)glutathione dehydrogenase / alcohol dehydrogenase: LOC100208817.
- 4-Hydroxy-5-phenyltetrahydro-1,3-oxazin-2-one => 5-Phenyl-1,3-oxazinane-2,4-dione. 4-Hydroxy-5-phenyltetrahydro-1,3-oxazin-2-one + NAD+ <=> 5-Phenyl-1,3-oxazinane-2,4-dione + NADH + H+ (R08310, EC 1.1.1.1). Catalysed by S-(hydroxymethyl)glutathione dehydrogenase / alcohol dehydrogenase: LOC100208817.

The pathway described above: Drug metabolism - cytochrome P450 - Hydra vulgaris (swiftwater hydra)
KEGG pathway hmg00982
Class: Metabolism > Xenobiotics biodegradation and metabolism
